Ribosome - Pseudomonas viridiflava
KEGG pathway pvd03010
Organism: Pseudomonas viridiflava (Prokaryotes > Bacteria > other Gammaproteobacteria > Pseudomonas)
Projected from a reference pathway through KEGG orthologs, so not all of it need apply to this organism.
Only part of this genome's gene assignments is listed here.
Class: Genetic Information Processing > Translation

[Genes]
rplA (CFBP1590_0725): large subunit ribosomal protein L1 [K02863]
rplJ (CFBP1590_0726): large subunit ribosomal protein L10 [K02864]
rplK (CFBP1590_0724): large subunit ribosomal protein L11 [K02867]
rplM (CFBP1590__1152): large subunit ribosomal protein L13 [K02871]
rplN (CFBP1590_0745): large subunit ribosomal protein L14 [K02874]
rplO (CFBP1590_0754): large subunit ribosomal protein L15 [K02876]
rplP (CFBP1590_0742): large subunit ribosomal protein L16 [K02878]
rplQ (CFBP1590_0760): large subunit ribosomal protein L17 [K02879]
rplR (CFBP1590_0751): large subunit ribosomal protein L18 [K02881]
rplS (CFBP1590__4108): large subunit ribosomal protein L19 [K02884]
rplB (CFBP1590_0738): large subunit ribosomal protein L2 [K02886]
rplT (CFBP1590__2222): large subunit ribosomal protein L20 [K02887]
rplV (CFBP1590_0740): large subunit ribosomal protein L22 [K02890]
rplW (CFBP1590_0737): large subunit ribosomal protein L23 [K02892]
rplX (CFBP1590_0746): large subunit ribosomal protein L24 [K02895]
rplY (CFBP1590__4414): large subunit ribosomal protein L25 [K02897]
rpmA (CFBP1590__1010): large subunit ribosomal protein L27 [K02899]
rplC (CFBP1590_0735): large subunit ribosomal protein L3 [K02906]
CFBP1590_0202: hypothetical protein [K02913]
CFBP1590__5462: hypothetical protein [K02914]
rplD (CFBP1590_0736): large subunit ribosomal protein L4 [K02926]
rplE (CFBP1590_0747): large subunit ribosomal protein L5 [K02931]
rplF (CFBP1590_0750): large subunit ribosomal protein L6 [K02933]
rplI (CFBP1590__4751): large subunit ribosomal protein L9 [K02939]
rpsA (CFBP1590__1624): small subunit ribosomal protein S1 [K02945]
rpsJ (CFBP1590_0734): small subunit ribosomal protein S10 [K02946]
rpsK (CFBP1590_0757): small subunit ribosomal protein S11 [K02948]
rpsL (CFBP1590_0730): small subunit ribosomal protein S12 [K02950]
rpsM (CFBP1590_0756): small subunit ribosomal protein S13 [K02952]
rpsN (CFBP1590_0748): small subunit ribosomal protein S14 [K02954]
rpsO (CFBP1590__4495): small subunit ribosomal protein S15 [K02956]
rpsP (CFBP1590__4111): small subunit ribosomal protein S16 [K02959]
rpsQ (CFBP1590_0744): small subunit ribosomal protein S17 [K02961]
rpsS (CFBP1590_0739): small subunit ribosomal protein S19 [K02965]
rpsB (CFBP1590__4046): small subunit ribosomal protein S2 [K02967]
CFBP1590__1014: Conserved hypothetical protein [K02968]
rpsC (CFBP1590_0741): small subunit ribosomal protein S3 [K02982]
rpsD (CFBP1590_0758): small subunit ribosomal protein S4 [K02986]
rpsE (CFBP1590_0752): small subunit ribosomal protein S5 [K02988]
rpsF (CFBP1590__4754): small subunit ribosomal protein S6 [K02990]
rpsG (CFBP1590_0731): small subunit ribosomal protein S7 [K02992]
rpsH (CFBP1590_0749): small subunit ribosomal protein S8 [K02994]
rpsI (CFBP1590__1153): small subunit ribosomal protein S9 [K02996]
